One subsystem of 2026100.4 (emmamglass/Gardnerella_Pangenome), a genome-scale metabolic model of Gardnerella kenyensis: 12 reactions and 14 genes.
The model file names no subsystems; reactions are grouped by the subsystem or pathway that their identifiers have in BiGG, VMH, KEGG or MetaCyc, so a group may be only a fragment of its pathway.
The model names genes by KEGG entries, such as btp:D805_1496. These are probably homologs, not this organism's own genes.

reaction | equation | compartment | EC | gene rule | PMID
Dahpsyn-Rxn.N | Phosphoenolpyruvate + D-Erythrose4-phosphate + H2O -> DAHP + Phosphate | cytosol | 2.5.1.54, 4.1.2.15 | btp:D805_1496 or gva:HMPREF0424_0218 | -
3-Dehydroquinate-Synthase-Rxn.D | DAHP -> Phosphate + 5-Dehydroquinate | cytosol | 4.2.3.4 | gva:HMPREF0424_0380 | -
3-DEHYDROQUINATE-DEHYDRATASE-RXN | 5-Dehydroquinate <-> 3-Dehydroshikimate + H2O | cytosol | 4.2.1.10 | gva:HMPREF0424_0381 | -
Shikimate 5-Dehydrogenase | Shikimate + NADP <-> NADPH + H+ + 3-Dehydroshikimate | cytosol | 1.1.1.25, 1.1.1.282 | gva:HMPREF0424_0911 or ptp:RCA23_c30470 | -
ANPRT | Anthranilate + PRPP -> N-5-phosphoribosyl-anthranilate + PPi + H+ | cytosol | 2.4.2.18 | daa:AKL17_1428 | -
L-Arogenate hydro-lyase (decarboxylating) | Pretyrosine + H+ -> H2O + CO2 + L-Phenylalanine | cytosol | 4.2.1.51, 4.2.1.91 | vow:A9237_17550 or gva:HMPREF0424_0482 or bbay:A4V04_08065 | -
ATP:shikimate 3-phosphotransferase | ATP + Shikimate <-> ADP + H+ + 3-phosphoshikimate | cytosol | 2.7.1.71 | gva:HMPREF0424_0380 | -
3-Phosphoshikimate 1-Carboxyvinyltransferase | 3-phosphoshikimate + Phosphoenolpyruvate -> Phosphate + 5-O--1-Carboxyvinyl-3-phosphoshikimate | cytosol | 2.5.1.19 | gva:HMPREF0424_0622 | -
Chorismate Synthase | 5-O--1-Carboxyvinyl-3-phosphoshikimate -> Chorismate + Phosphate | cytosol | 4.2.3.5 | gva:HMPREF0424_0379 | -
Chorismate Mutase | Chorismate -> Prephenate | cytosol | 5.4.99.5 | gva:HMPREF0424_0113 or gva:HMPREF0424_0482 | -
Prephenate Dehydrogenase | NAD + Prephenate -> NADH + CO2 + p-hydroxyphenylpyruvate | cytosol | 1.3.1.12 | gva:HMPREF0424_0483 | -
Prephenate Dehydratase | H+ + Prephenate -> H2O + CO2 + Phenylpyruvate | cytosol | 4.2.1.51, 4.2.1.91 | vow:A9237_17550 or gva:HMPREF0424_0482 or bbay:A4V04_08065 | -

Subsystem: Phenylalanine, tyrosine and tryptophan biosynthesis